A KEGG organism pathway
Organism: Antechinus flavipes (yellow-footed antechinus) (Eukaryotes > Animals > Mammals > other Metatheria)
Projected from a reference pathway through KEGG orthologs, so not all of it need apply to this organism.

Interactions and regulation (reference wiring, genes placed by orthology):
Key: -> activation, -| inhibition, => induced expression, =| repressed expression, --- binding, -+- dissociation, ..> indirect effect, -/- lost interaction, ... state change.
BRAF -> MAP2K1/MAP2K2 (phosphorylation)
MAP2K1/MAP2K2 -> MAPK1/MAPK3 (phosphorylation)
MAPK1/MAPK3 => CCND1; CDK4
EGF group (EGF, FGF1, FGF2, FGF19, FGF21, FGF23, PDGFA, PDGFB, PDGFC, IGF1) -> EGFR group (EGFR, FGFR1, PDGFRA, IGF1R, PDGFRB, MET)
EGFR group -> HRAS group (HRAS, KRAS, NRAS, 127537819 [KRAS], 127537860 [KRAS], 127538037 [KRAS], 127538119 [KRAS], 127538128 [KRAS], 127538787 [KRAS], 127538953 [KRAS], 127539191 [KRAS], 127539349 [KRAS], 127539435 [KRAS], 127539441 [KRAS], 127541495 [KRAS], 127564364 [KRAS], 127564665 [KRAS], 127564858 [KRAS], 127564890 [KRAS], 127564892 [KRAS], 127538788 [NRAS], 127538790 [NRAS], 127538791 [NRAS], 127538792 [NRAS], 127538794 [NRAS], 127541494 [NRAS])
HRAS group -> BRAF/RAF1/ARAF; PIK3CA group (PIK3CA, PIK3CB, PIK3CD, PIK3R2, PIK3R1, PIK3R3)
PIK3CA group -> AKT1/AKT2/AKT3 via Phosphatidylinositol-3,4,5-trisphosphate
AKT1/AKT2/AKT3 -| BAD
BRAF/RAF1/ARAF -> MAP2K1/MAP2K2 (phosphorylation)
PTEN -/- Phosphatidylinositol-3,4,5-trisphosphate
MDM2/127538796 [MDM2] -| TP53
TP53 => CDKN1A
CDKN1A -| the complex of CDK4/CDK6 + CCND1
the complex of CDK4/CDK6 + CCND1 phosphorylates RB1
NRAS group (NRAS, 127538788 [NRAS], 127538790 [NRAS], 127538791 [NRAS], 127538792 [NRAS], 127538794 [NRAS], 127541494 [NRAS]) -> BRAF/RAF1/ARAF; PIK3CA group
TP53 -/- CDKN1A; GADD45B/GADD45G/GADD45A; BAX; BAK1; DDB2; POLK
E2F1/E2F2/E2F3 -+- RB1

Genes:
PIK3CA (127552891): phosphatidylinositol 4,5-bisphosphate 3-kinase catalytic subunit alpha isoform isoform X1 [K00922; EC 2.7.1.153]
PIK3CB (127554245): phosphatidylinositol 4,5-bisphosphate 3-kinase catalytic subunit beta isoform [K00922; EC 2.7.1.153]
PIK3CD (127555896): phosphatidylinositol 4,5-bisphosphate 3-kinase catalytic subunit delta isoform [K00922; EC 2.7.1.153]
PTEN (127552159): phosphatidylinositol-3,4,5-trisphosphate 3-phosphatase and dual-specificity protein phosphatase PTEN [K01110; EC 3.1.3.16, 3.1.3.48, 3.1.3.67]
CDK4 (127538222): cyclin-dependent kinase 4 [K02089; EC 2.7.11.22]
CDK6 (127537888): cyclin-dependent kinase 6 [K02091; EC 2.7.11.22]
BAD (127540994): bcl2-associated agonist of cell death [K02158]
BAX (127556582): apoptosis regulator BAX [K02159]
PIK3R2 (127545225): phosphatidylinositol 3-kinase regulatory subunit beta [K02649]
PIK3R1 (127558297): phosphatidylinositol 3-kinase regulatory subunit alpha isoform X1 [K02649]
PIK3R3 (127563398): phosphatidylinositol 3-kinase regulatory subunit gamma isoform X1 [K02649]
HRAS (127540068): GTPase HRas [K02833]
POLK (127558797): DNA polymerase kappa [K03511; EC 2.7.7.7]
EGF (127540419): pro-epidermal growth factor isoform X1 [K04357]
PDGFA (127564197): platelet-derived growth factor subunit A [K04359]
EGFR (127553324): epidermal growth factor receptor [K04361; EC 2.7.10.1]
FGFR1 (127548241): fibroblast growth factor receptor 1 isoform X1 [K04362; EC 2.7.10.1]
PDGFRA (127539873): platelet-derived growth factor receptor alpha [K04363; EC 2.7.10.1]
BRAF (127539354): serine/threonine-protein kinase B-raf isoform X1 [K04365; EC 2.7.11.1]
RAF1 (127552087): RAF proto-oncogene serine/threonine-protein kinase isoform X1 [K04366; EC 2.7.11.1]
MAP2K1 (127551242): dual specificity mitogen-activated protein kinase kinase 1 [K04368; EC 2.7.12.2]
MAP2K2 (127544950): dual specificity mitogen-activated protein kinase kinase 2 [K04369; EC 2.7.12.2]
MAPK1 (127545795): mitogen-activated protein kinase 1 isoform X1 [K04371; EC 2.7.11.24]
MAPK3 (127556083): mitogen-activated protein kinase 3 [K04371; EC 2.7.11.24]
GADD45B (127545137): growth arrest and DNA damage-inducible protein GADD45 beta [K04402]
GADD45G (127552133): growth arrest and DNA damage-inducible protein GADD45 gamma [K04402]
GADD45A (127563174): growth arrest and DNA damage-inducible protein GADD45 alpha [K04402]
TP53 (127560870): cellular tumor antigen p53 isoform X1 [K04451]
AKT1 (127549861): RAC-alpha serine/threonine-protein kinase [K04456; EC 2.7.11.1]
AKT2 (127556193): RAC-beta serine/threonine-protein kinase [K04456; EC 2.7.11.1]
AKT3 (127559596): RAC-gamma serine/threonine-protein kinase isoform X1 [K04456; EC 2.7.11.1]
CCND1 (127539835): G1/S-specific cyclin-D1 [K04503]
IGF1R (127551347): insulin-like growth factor 1 receptor [K05087; EC 2.7.10.1]
PDGFRB (127550081): platelet-derived growth factor receptor beta [K05089; EC 2.7.10.1]
MET (127538921): hepatocyte growth factor receptor [K05099; EC 2.7.10.1]
PDGFC (127540884): platelet-derived growth factor C [K05450]
IGF1 (127537871): insulin-like growth factor I isoform X1 [K05459]
CDH1 (127547749): cadherin-1 [K05689]
RB1 (127555178): retinoblastoma-associated protein isoform X1 [K06618]
E2F3 (127544127): transcription factor E2F3 [K06620]
CDKN1A (127561515): cyclin-dependent kinase inhibitor 1 [K06625]
127538796: E3 ubiquitin-protein ligase Mdm2-like [K06643; EC 2.3.2.27]
MDM2 (127564477): E3 ubiquitin-protein ligase Mdm2 isoform X1 [K06643; EC 2.3.2.27]
127537819: GTPase NRas-like [K07827]
127537860: GTPase NRas-like [K07827]
127538037: ras-like protein [K07827]
127538119: ras-like protein [K07827]
127538128: LOW QUALITY PROTEIN: ras-like protein [K07827]
127538787: ras-like protein [K07827]
127538953: ras-like protein [K07827]
127539191: ras-like protein [K07827]
127539349: GTPase NRas-like [K07827]
127539435: ras-like protein [K07827]
127539441: ras protein let-60-like [K07827]
127541495: ras-like protein [K07827]
127564364: ras-like protein [K07827]
127564665: ras-like protein [K07827]
KRAS (127564806): GTPase KRas isoform X1 [K07827]
127564858: GTPase KRas-like [K07827]
127564890: ras-like protein [K07827]
127564892: GTPase NRas-like [K07827]
127538788: GTPase NRas-like [K07828]
127538790: GTPase NRas-like [K07828]
127538791: GTPase NRas-like [K07828]
127538792: GTPase NRas-like [K07828]
127538794: GTPase NRas-like [K07828]
127541494: ras-like protein [K07828]
NRAS (127559280): GTPase NRas [K07828]
ARAF (127543183): serine/threonine-protein kinase A-Raf isoform X1 [K08845; EC 2.7.11.1]
E2F2 (127555707): transcription factor E2F2 [K09389]
MITF (127551168): microphthalmia-associated transcription factor isoform X1 [K09455]
DDB2 (127541912): DNA damage-binding protein 2 [K10140]
BAK1 (127561143): bcl-2 homologous antagonist/killer isoform X1 [K14021]
PDGFB (127538304): platelet-derived growth factor subunit B [K17386]
E2F1 (127550324): transcription factor E2F1 [K17454]
FGF1 (127550053): fibroblast growth factor 1 [K18496]
FGF2 (127541481): fibroblast growth factor 2 [K18497]
FGF23 (127564296): fibroblast growth factor 23 [K22428]
FGF21 (127556581): fibroblast growth factor 21 [K22429]
FGF19 (127541717): fibroblast growth factor 19 [K22603]

Name of this pathway: Melanoma - Antechinus flavipes (yellow-footed antechinus)
KEGG pathway afz05218
Class: Human Diseases > Cancer: specific types
